One subsystem of AGORA2 Vibrio campbellii ATCC BAA 1116, a genome-scale metabolic model of Vibrio campbellii ATCC BAA 1116, version 2.01: 181 reactions and 28 genes (part 1 of 2).

1. 14-methyl-hexa-decanoyl-ACP[acyl-carrier-protein] transferase, EC 2.3.1.180
   14-methyl-hexa-decanoyl-ACP + CoA <=> acyl carrier protein + fa12coa,Anteiso-C17:0 CoA Anteisoheptadecanoyl-CoA  (cytosol)
   Genes: Vibrio_campbellii_ATCC_BAA_1116__.RAST.CDS.3339

2. 2-methylbutanoyl-CoA[acyl-carrier-protein] transferase, EC 2.3.1.180
   2-methylbutanoyl-CoA(4-) + acyl carrier protein <=> 2-methylbutanoyl-ACP,2-methylbutyryl-ACP + CoA  (cytosol)
   Genes: Vibrio_campbellii_ATCC_BAA_1116__.RAST.CDS.3339

3. 12-methyl-tetra-decanoyl-ACP[acyl-carrier-protein] transferase, EC 2.3.1.180
   12-methyl-tetra-decanoyl-ACP + CoA <=> acyl carrier protein + fa4coa,Anteiso-C15:0 CoA Anteisopentadecanoyl-CoA  (cytosol)
   Genes: Vibrio_campbellii_ATCC_BAA_1116__.RAST.CDS.3339

4. 2-methylpropionyl-CoA[acyl-carrier-protein] transferase, EC 2.3.1.180
   acyl carrier protein + isobutyryl-CoA(4-) <=> 2-methylpropionyl-ACP,isobutyryl-ACP + CoA  (cytosol)
   Genes: Vibrio_campbellii_ATCC_BAA_1116__.RAST.CDS.3339

5. 14-methyl-pentadecanoyl-ACP[acyl-carrier-protein] transferase, EC 2.3.1.180
   14-methyl-pentadecanoyl-ACP + CoA <=> acyl carrier protein + fa6coa,Iso-C16:0 CoA Isohexadecanoyl-CoA  (cytosol)
   Genes: Vibrio_campbellii_ATCC_BAA_1116__.RAST.CDS.3339

6. 15-methyl-hexa-decanoyl-ACP[acyl-carrier-protein] transferase, EC 2.3.1.180
   15-methyl-hexa-decanoyl-ACP + CoA <=> acyl carrier protein + fa11coa, Iso-C17:0 CoA Isoheptadecanoyl-CoA  (cytosol)
   Genes: Vibrio_campbellii_ATCC_BAA_1116__.RAST.CDS.3339

7. 13-methyl-tetra-decanoyl-ACP[acyl-carrier-protein] transferase, EC 2.3.1.180
   13-methyl-tetra-decanoyl-ACP + CoA <=> acyl carrier protein + fa3coa,Iso-C15:0 CoA Isopentadecanoyl-CoA  (cytosol)
   Genes: Vibrio_campbellii_ATCC_BAA_1116__.RAST.CDS.3339

8. 12-methyl-tridecanoyl-ACP[acyl-carrier-protein] transferase, EC 2.3.1.180
   12-methyl-tridecanoyl-ACP + CoA <=> acyl carrier protein + fa1coa,Iso-C14:0 CoA Isotetradecanoyl-CoA  (cytosol)
   Genes: Vibrio_campbellii_ATCC_BAA_1116__.RAST.CDS.3339

9. 3-methylbutanoyl-CoA[acyl-carrier-protein] transferase, EC 2.3.1.180
   acyl carrier protein + Isovaleryl-CoA <=> 3-methylbutanoyl-ACP,isovaleryl-ACP + CoA  (cytosol)
   Genes: Vibrio_campbellii_ATCC_BAA_1116__.RAST.CDS.3339

10. hexadecanoyl-ACP[acyl-carrier-protein] transferase, EC 2.3.1.180
   CoA + Palmitoyl-ACP (n-C16:0ACP) <=> acyl carrier protein + Palmitoyl-CoA (n-C16:0CoA)  (cytosol)
   Genes: Vibrio_campbellii_ATCC_BAA_1116__.RAST.CDS.3339

11. stearyl-ACP[acyl-carrier-protein] transferase, EC 2.3.1.180
   CoA + Octadecanoyl-ACP (n-C18:0ACP) <=> acyl carrier protein + Stearoyl-CoA (n-C18:0CoA)  (cytosol)
   Genes: Vibrio_campbellii_ATCC_BAA_1116__.RAST.CDS.3339

12. tetradecanoyl-ACP[acyl-carrier-protein] transferase, EC 2.3.1.180
   CoA + Myristoyl-ACP (n-C14:0ACP) <=> acyl carrier protein + Tetradecanoyl-CoA (n-C14:0CoA)  (cytosol)
   Genes: Vibrio_campbellii_ATCC_BAA_1116__.RAST.CDS.3339

13. myristoyl-1-acylglycerol-3-phosphate O-acyltransferase, EC 2.3.1.51
   1-tetradecanoyl-sn-glycerol 3-phosphate + Tetradecanoyl-CoA (n-C14:0CoA) => CoA + 1,2-ditetradecanoyl-sn-glycerol 3-phosphate  (cytosol)
   Genes: Vibrio_campbellii_ATCC_BAA_1116__.RAST.CDS.1260 or Vibrio_campbellii_ATCC_BAA_1116__.RAST.CDS.5042 or Vibrio_campbellii_ATCC_BAA_1116__.RAST.CDS.2640

14. CDP-diacylglycerol synthetase (n-C14:0), EC 2.7.7.41
   CTP + H+ + 1,2-ditetradecanoyl-sn-glycerol 3-phosphate => CDP-1,2-ditetradecanoylglycerol + Diphosphate  (cytosol)
   Genes: Vibrio_campbellii_ATCC_BAA_1116__.RAST.CDS.3018

15. Phosphatidylglycerol synthase (n-C14:0), EC 2.7.8.5
   CDP-1,2-ditetradecanoylglycerol + Glycerol 3-phosphate => CMP + H+ + Phosphatidylglycerophosphate (ditetradecanoyl, n-C14:0)  (cytosol)
   Genes: Vibrio_campbellii_ATCC_BAA_1116__.RAST.CDS.3496

16. phosphatidylglycerol phosphate phosphatase (n-C14:0), EC 3.1.3.27
   H2O + Phosphatidylglycerophosphate (ditetradecanoyl, n-C14:0) => Phosphatidylglycerol (ditetradecanoyl, n-C14:0) + phosphate  (cytosol)
   Genes: Vibrio_campbellii_ATCC_BAA_1116__.RAST.CDS.1507 or Vibrio_campbellii_ATCC_BAA_1116__.RAST.CDS.3665

17. myristoyl-cardiolipin synthase, EC 2.7.8.-
   2 Phosphatidylglycerol (ditetradecanoyl, n-C14:0) <=> cardiolipin (tetratetradecanoyl, n-C14:0) + Glycerol  (cytosol)
   Genes: Vibrio_campbellii_ATCC_BAA_1116__.RAST.CDS.14

18. palmitoyl-cardiolipin synthase, EC 2.7.8.-
   2 Phosphatidylglycerol (dihexadecanoyl, n-C16:0) <=> cardiolipin (tetrahexadecanoyl, n-C16:0) + Glycerol  (cytosol)
   Genes: Vibrio_campbellii_ATCC_BAA_1116__.RAST.CDS.14

19. stearoyl-cardiolipin synthase, EC 2.7.8.-
   2 Phosphatidylglycerol (dioctadecanoyl, n-C18:0) <=> cardiolipin (tetraoctadecanoyl, n-C18:0) + Glycerol  (cytosol)
   Genes: Vibrio_campbellii_ATCC_BAA_1116__.RAST.CDS.14

20. anteisopentadecanoyl-cardiolipin synthase, EC 2.7.8.-
   2 Phosphatidylglycerol (12-methyl-tetradecanoyl, anteiso-C15) <=> cardiolipin (12-methyl-tetradecanoyl, anteiso-C15) + Glycerol  (cytosol)
   Genes: Vibrio_campbellii_ATCC_BAA_1116__.RAST.CDS.14

21. anteisoheptadecanoyl-cardiolipin synthase, EC 2.7.8.-
   2 Phosphatidylglycerol (14-methyl-hexadecanoyl, anteiso-C17) <=> cardiolipin (14-methyl-hexadecanoyl, anteiso-C17) + Glycerol  (cytosol)
   Genes: Vibrio_campbellii_ATCC_BAA_1116__.RAST.CDS.14

22. isotetradecanoyl-cardiolipin synthase, EC 2.7.8.-
   2 Phosphatidylglycerol (12-methyltridecanoyl, iso-C14) <=> cardiolipin (12-methyl-tridecanoyl, iso-C14) + Glycerol  (cytosol)
   Genes: Vibrio_campbellii_ATCC_BAA_1116__.RAST.CDS.14

23. isopentadecanoyl-cardiolipin synthase, EC 2.7.8.-
   2 Phosphatidylglycerol (13-methyltetradecanoyl, iso-C15) <=> cardiolipin (13-methyl-tetradecanoyl, iso-C15) + Glycerol  (cytosol)
   Genes: Vibrio_campbellii_ATCC_BAA_1116__.RAST.CDS.14

24. isohexadecanoyl-cardiolipin synthase, EC 2.7.8.-
   2 Phosphatidylglycerol (14-methylpentadecanoyl, iso-C16) <=> cardiolipin (14-methyl-pentadecanoyl, iso-C16) + Glycerol  (cytosol)
   Genes: Vibrio_campbellii_ATCC_BAA_1116__.RAST.CDS.14

25. isoheptadecanoyl-cardiolipin synthase, EC 2.7.8.-
   2 Phosphatidylglycerol (15-methyl-hexadecanoyl, iso-C17) <=> cardiolipin (15-methyl-hexadecanoyl, iso-C17) + Glycerol  (cytosol)
   Genes: Vibrio_campbellii_ATCC_BAA_1116__.RAST.CDS.14

26. Glycerol Kinase, EC 2.7.1.30
   ATP + Glycerol => ADP + Glycerol 3-phosphate + H+  (cytosol)
   Genes: Vibrio_campbellii_ATCC_BAA_1116__.RAST.CDS.2939

27. glycerol-3-phosphate acyltransferase (C12:0), EC 2.3.1.15
   Dodecanoyl-ACP (n-C12:0ACP) + Glycerol 3-phosphate => 1-acyl-sn-glycerol 3-phosphate(2-) + acyl carrier protein  (cytosol)
   Genes: Vibrio_campbellii_ATCC_BAA_1116__.RAST.CDS.2353 or (Vibrio_campbellii_ATCC_BAA_1116__.RAST.CDS.1815 and Vibrio_campbellii_ATCC_BAA_1116__.RAST.CDS.3337)

28. 1-tetradecanoyl-sn-glycerol 3-phosphate O-acyltransferase (n-C12:0), EC 2.3.1.51
   1-acyl-sn-glycerol 3-phosphate(2-) + Dodecanoyl-ACP (n-C12:0ACP) => acyl carrier protein + 1,2-didodecanoyl-sn-glycerol 3-phosphate  (cytosol)
   Genes: Vibrio_campbellii_ATCC_BAA_1116__.RAST.CDS.5042 or Vibrio_campbellii_ATCC_BAA_1116__.RAST.CDS.2640 or Vibrio_campbellii_ATCC_BAA_1116__.RAST.CDS.1260

29. CDP-diacylglycerol synthetase (n-C12:0), EC 2.7.7.41
   CTP + H+ + 1,2-didodecanoyl-sn-glycerol 3-phosphate => CDP-1,2-didodecanoylglycerol + Diphosphate  (cytosol)
   Genes: Vibrio_campbellii_ATCC_BAA_1116__.RAST.CDS.3018

30. Phosphatidylglycerol synthase (n-C12:0), EC 2.7.8.5
   CDP-1,2-didodecanoylglycerol + Glycerol 3-phosphate => CMP + H+ + Phosphatidylglycerophosphate (didodecanoyl, n-C12:0)  (cytosol)
   Genes: Vibrio_campbellii_ATCC_BAA_1116__.RAST.CDS.3496

31. phosphatidylglycerol phosphate phosphatase (n-C14:0), EC 3.1.3.27
   H2O + Phosphatidylglycerophosphate (didodecanoyl, n-C12:0) => Phosphatidylglycerol (didodecanoyl, n-C12:0) + phosphate  (cytosol)
   Genes: Vibrio_campbellii_ATCC_BAA_1116__.RAST.CDS.1507 or Vibrio_campbellii_ATCC_BAA_1116__.RAST.CDS.3665

32. Phosphatidylserine syntase (n-C12:0), EC 2.7.8.8
   CDP-1,2-didodecanoylglycerol + L-serine => CMP + H+ + phosphatidylserine (didodecanoyl, n-C12:0)  (cytosol)
   Genes: Vibrio_campbellii_ATCC_BAA_1116__.RAST.CDS.2368

33. Phosphatidylserine decarboxylase (n-C12:0), EC 4.1.1.65
   H+ + phosphatidylserine (didodecanoyl, n-C12:0) => CO2 + phosphatidylethanolamine (didodecanoyl, n-C12:0)  (cytosol)
   Genes: Vibrio_campbellii_ATCC_BAA_1116__.RAST.CDS.2475

34. Lysophospholipase L1 (2-acylglycerophosphotidate, n-C12:0), EC 3.1.1.5
   1-acyl-sn-glycerol 3-phosphate(2-) + H2O => laurate + Glycerol 3-phosphate + H+  (cytosol)
   Genes: Vibrio_campbellii_ATCC_BAA_1116__.RAST.CDS.2323

35. glycerol-3-phosphate acyltransferase (C14:0), EC 2.3.1.15
   Glycerol 3-phosphate + Myristoyl-ACP (n-C14:0ACP) => 1-tetradecanoyl-sn-glycerol 3-phosphate + acyl carrier protein  (cytosol)
   Genes: Vibrio_campbellii_ATCC_BAA_1116__.RAST.CDS.2353 or (Vibrio_campbellii_ATCC_BAA_1116__.RAST.CDS.1815 and Vibrio_campbellii_ATCC_BAA_1116__.RAST.CDS.3337)

36. 1-tetradecanoyl-sn-glycerol 3-phosphate O-acyltransferase (n-C14:0), EC 2.3.1.51
   1-tetradecanoyl-sn-glycerol 3-phosphate + Myristoyl-ACP (n-C14:0ACP) => acyl carrier protein + 1,2-ditetradecanoyl-sn-glycerol 3-phosphate  (cytosol)
   Genes: Vibrio_campbellii_ATCC_BAA_1116__.RAST.CDS.1260 or Vibrio_campbellii_ATCC_BAA_1116__.RAST.CDS.5042 or Vibrio_campbellii_ATCC_BAA_1116__.RAST.CDS.2640

37. Lysophospholipase L1 (2-acylglycerophosphotidate, n-C14:0), EC 3.1.1.5
   1-tetradecanoyl-sn-glycerol 3-phosphate + H2O => Glycerol 3-phosphate + H+ + tetradecanoate (n-C14:0)  (cytosol)
   Genes: Vibrio_campbellii_ATCC_BAA_1116__.RAST.CDS.2323

38. glycerol-3-phosphate acyltransferase (C14:1), EC 2.3.1.15
   Glycerol 3-phosphate + cis-tetradec-7-enoyl-[acyl-carrier protein] (n-C14:1) => 1-tetradec-7-enoyl-sn-glycerol 3-phosphate + acyl carrier protein  (cytosol)
   Genes: Vibrio_campbellii_ATCC_BAA_1116__.RAST.CDS.2353 or (Vibrio_campbellii_ATCC_BAA_1116__.RAST.CDS.1815 and Vibrio_campbellii_ATCC_BAA_1116__.RAST.CDS.3337)

39. 1-tetradec-7-enoyl-sn-glycerol 3-phosphate O-acyltransferase (n-C14:1), EC 2.3.1.51
   1-tetradec-7-enoyl-sn-glycerol 3-phosphate + cis-tetradec-7-enoyl-[acyl-carrier protein] (n-C14:1) => acyl carrier protein + 1,2-ditetradec-7-enoyl-sn-glycerol 3-phosphate  (cytosol)
   Genes: Vibrio_campbellii_ATCC_BAA_1116__.RAST.CDS.5042 or Vibrio_campbellii_ATCC_BAA_1116__.RAST.CDS.1260 or Vibrio_campbellii_ATCC_BAA_1116__.RAST.CDS.2640

40. CDP-diacylglycerol synthetase (n-C14:1), EC 2.7.7.41
   CTP + H+ + 1,2-ditetradec-7-enoyl-sn-glycerol 3-phosphate => CDP-1,2-ditetradec-7-enoylglycerol + Diphosphate  (cytosol)
   Genes: Vibrio_campbellii_ATCC_BAA_1116__.RAST.CDS.3018

41. Phosphatidylglycerol synthase (n-C14:1), EC 2.7.8.5
   CDP-1,2-ditetradec-7-enoylglycerol + Glycerol 3-phosphate => CMP + H+ + Phosphatidylglycerophosphate (ditetradec-7-enoyl, n-C14:1)  (cytosol)
   Genes: Vibrio_campbellii_ATCC_BAA_1116__.RAST.CDS.3496

42. phosphatidylglycerol phosphate phosphatase (n-C14:1), EC 3.1.3.27
   H2O + Phosphatidylglycerophosphate (ditetradec-7-enoyl, n-C14:1) => Phosphatidylglycerol (ditetradec-7-enoyl, n-C14:1) + phosphate  (cytosol)
   Genes: Vibrio_campbellii_ATCC_BAA_1116__.RAST.CDS.1507 or Vibrio_campbellii_ATCC_BAA_1116__.RAST.CDS.3665

43. Phosphatidylserine syntase (n-C14:1), EC 2.7.8.8
   CDP-1,2-ditetradec-7-enoylglycerol + L-serine => CMP + H+ + phosphatidylserine (ditetradec-7-enoyl, n-C14:1)  (cytosol)
   Genes: Vibrio_campbellii_ATCC_BAA_1116__.RAST.CDS.2368

44. Phosphatidylserine decarboxylase (n-C14:1), EC 4.1.1.65
   H+ + phosphatidylserine (ditetradec-7-enoyl, n-C14:1) => CO2 + phosphatidylethanolamine (ditetradec-7-enoyl, n-C14:1)  (cytosol)
   Genes: Vibrio_campbellii_ATCC_BAA_1116__.RAST.CDS.2475

45. Lysophospholipase L1 (2-acylglycerophosphotidate, n-C14:1), EC 3.1.1.5
   1-tetradec-7-enoyl-sn-glycerol 3-phosphate + H2O => Glycerol 3-phosphate + H+ + tetradecenoate (n-C14:1)  (cytosol)
   Genes: Vibrio_campbellii_ATCC_BAA_1116__.RAST.CDS.2323

46. glycerol-3-phosphate acyltransferase (C16:0), EC 2.3.1.15
   Glycerol 3-phosphate + Palmitoyl-ACP (n-C16:0ACP) => 1-hexadecanoyl-sn-glycerol 3-phosphate + acyl carrier protein  (cytosol)
   Genes: Vibrio_campbellii_ATCC_BAA_1116__.RAST.CDS.2353 or (Vibrio_campbellii_ATCC_BAA_1116__.RAST.CDS.1815 and Vibrio_campbellii_ATCC_BAA_1116__.RAST.CDS.3337)

47. palmitoyl-1-acylglycerol-3-phosphate O-acyltransferase, EC 2.3.1.51
   1-hexadecanoyl-sn-glycerol 3-phosphate + Palmitoyl-CoA (n-C16:0CoA) => CoA + 1,2-dihexadecanoyl-sn-glycerol 3-phosphate  (cytosol)
   Genes: Vibrio_campbellii_ATCC_BAA_1116__.RAST.CDS.5042 or Vibrio_campbellii_ATCC_BAA_1116__.RAST.CDS.2640 or Vibrio_campbellii_ATCC_BAA_1116__.RAST.CDS.1260

48. CDP-diacylglycerol synthetase (n-C16:0), EC 2.7.7.41
   CTP + H+ + 1,2-dihexadecanoyl-sn-glycerol 3-phosphate => CDP-1,2-dihexadecanoylglycerol + Diphosphate  (cytosol)
   Genes: Vibrio_campbellii_ATCC_BAA_1116__.RAST.CDS.3018

49. Phosphatidylglycerol synthase (n-C16:0), EC 2.7.8.5
   CDP-1,2-dihexadecanoylglycerol + Glycerol 3-phosphate => CMP + H+ + Phosphatidylglycerophosphate (dihexadecanoyl, n-C16:0)  (cytosol)
   Genes: Vibrio_campbellii_ATCC_BAA_1116__.RAST.CDS.3496

50. phosphatidylglycerol phosphate phosphatase (n-C16:0), EC 3.1.3.27
   H2O + Phosphatidylglycerophosphate (dihexadecanoyl, n-C16:0) => Phosphatidylglycerol (dihexadecanoyl, n-C16:0) + phosphate  (cytosol)
   Genes: Vibrio_campbellii_ATCC_BAA_1116__.RAST.CDS.1507 or Vibrio_campbellii_ATCC_BAA_1116__.RAST.CDS.3665

51. Phosphatidylserine syntase (n-C16:0), EC 2.7.8.8
   CDP-1,2-dihexadecanoylglycerol + L-serine => CMP + H+ + phosphatidylserine (dihexadecanoyl, n-C16:0)  (cytosol)
   Genes: Vibrio_campbellii_ATCC_BAA_1116__.RAST.CDS.2368

52. Phosphatidylserine decarboxylase (n-C16:0), EC 4.1.1.65
   H+ + phosphatidylserine (dihexadecanoyl, n-C16:0) => CO2 + phosphatidylethanolamine (dihexadecanoyl, n-C16:0)  (cytosol)
   Genes: Vibrio_campbellii_ATCC_BAA_1116__.RAST.CDS.2475

53. 1-hexadecanoyl-sn-glycerol 3-phosphate O-acyltransferase (n-C16:0), EC 2.3.1.51
   1-hexadecanoyl-sn-glycerol 3-phosphate + Palmitoyl-ACP (n-C16:0ACP) => acyl carrier protein + 1,2-dihexadecanoyl-sn-glycerol 3-phosphate  (cytosol)
   Genes: Vibrio_campbellii_ATCC_BAA_1116__.RAST.CDS.5042 or Vibrio_campbellii_ATCC_BAA_1116__.RAST.CDS.2640 or Vibrio_campbellii_ATCC_BAA_1116__.RAST.CDS.1260

54. Lysophospholipase L1 (2-acylglycerophosphotidate, n-C16:0), EC 3.1.1.5
   1-hexadecanoyl-sn-glycerol 3-phosphate + H2O => Glycerol 3-phosphate + H+ + Hexadecanoate (n-C16:0)  (cytosol)
   Genes: Vibrio_campbellii_ATCC_BAA_1116__.RAST.CDS.2323

55. glycerol-3-phosphate acyltransferase (C16:1), EC 2.3.1.15
   Glycerol 3-phosphate + cis-hexadec-9-enoyl-[acyl-carrier protein] (n-C16:1) => 1-hexadec-9-enoyl-sn-glycerol 3-phosphate + acyl carrier protein  (cytosol)
   Genes: Vibrio_campbellii_ATCC_BAA_1116__.RAST.CDS.2353 or (Vibrio_campbellii_ATCC_BAA_1116__.RAST.CDS.1815 and Vibrio_campbellii_ATCC_BAA_1116__.RAST.CDS.3337)

56. 1-hexadec-7-enoyl-sn-glycerol 3-phosphate O-acyltransferase (n-C16:1), EC 2.3.1.51
   1-hexadec-9-enoyl-sn-glycerol 3-phosphate + cis-hexadec-9-enoyl-[acyl-carrier protein] (n-C16:1) => acyl carrier protein + 1,2-dihexadec-9-enoyl-sn-glycerol 3-phosphate  (cytosol)
   Genes: Vibrio_campbellii_ATCC_BAA_1116__.RAST.CDS.5042 or Vibrio_campbellii_ATCC_BAA_1116__.RAST.CDS.2640 or Vibrio_campbellii_ATCC_BAA_1116__.RAST.CDS.1260

57. CDP-diacylglycerol synthetase (n-C16:1), EC 2.7.7.41
   CTP + H+ + 1,2-dihexadec-9-enoyl-sn-glycerol 3-phosphate => CDP-1,2-dihexadec-9-enoylglycerol + Diphosphate  (cytosol)
   Genes: Vibrio_campbellii_ATCC_BAA_1116__.RAST.CDS.3018

58. Phosphatidylglycerol synthase (n-C16:1), EC 2.7.8.5
   CDP-1,2-dihexadec-9-enoylglycerol + Glycerol 3-phosphate => CMP + H+ + Phosphatidylglycerophosphate (dihexadec-9-enoyl, n-C16:1)  (cytosol)
   Genes: Vibrio_campbellii_ATCC_BAA_1116__.RAST.CDS.3496

59. phosphatidylglycerol phosphate phosphatase (n-C16:1), EC 3.1.3.27
   H2O + Phosphatidylglycerophosphate (dihexadec-9-enoyl, n-C16:1) => Phosphatidylglycerol (dihexadec-9-enoyl, n-C16:1) + phosphate  (cytosol)
   Genes: Vibrio_campbellii_ATCC_BAA_1116__.RAST.CDS.1507 or Vibrio_campbellii_ATCC_BAA_1116__.RAST.CDS.3665

60. Phosphatidylserine syntase (n-C16:1), EC 2.7.8.8
   CDP-1,2-dihexadec-9-enoylglycerol + L-serine => CMP + H+ + phosphatidylserine (dihexadec-9-enoyl, n-C16:1)  (cytosol)
   Genes: Vibrio_campbellii_ATCC_BAA_1116__.RAST.CDS.2368

61. Phosphatidylserine decarboxylase (n-C16:1), EC 4.1.1.65
   H+ + phosphatidylserine (dihexadec-9-enoyl, n-C16:1) => CO2 + phosphatidylethanolamine (dihexadec-9enoyl, n-C16:1)  (cytosol)
   Genes: Vibrio_campbellii_ATCC_BAA_1116__.RAST.CDS.2475

62. Lysophospholipase L1 (2-acylglycerophosphotidate, n-C16:1), EC 3.1.1.5
   1-hexadec-9-enoyl-sn-glycerol 3-phosphate + H2O => Glycerol 3-phosphate + H+ + Hexadecenoate (n-C16:1)  (cytosol)
   Genes: Vibrio_campbellii_ATCC_BAA_1116__.RAST.CDS.2323

63. glycerol-3-phosphate acyltransferase (C18:0), EC 2.3.1.15
   Glycerol 3-phosphate + Octadecanoyl-ACP (n-C18:0ACP) => 1-octadecanoyl-sn-glycerol 3-phosphate + acyl carrier protein  (cytosol)
   Genes: Vibrio_campbellii_ATCC_BAA_1116__.RAST.CDS.2353 or (Vibrio_campbellii_ATCC_BAA_1116__.RAST.CDS.1815 and Vibrio_campbellii_ATCC_BAA_1116__.RAST.CDS.3337)

64. stearoyl-1-acylglycerol-3-phosphate O-acyltransferase, EC 2.3.1.51
   1-octadecanoyl-sn-glycerol 3-phosphate + Stearoyl-CoA (n-C18:0CoA) => CoA + 1,2-dioctadecanoyl-sn-glycerol 3-phosphate  (cytosol)
   Genes: Vibrio_campbellii_ATCC_BAA_1116__.RAST.CDS.1260 or Vibrio_campbellii_ATCC_BAA_1116__.RAST.CDS.5042 or Vibrio_campbellii_ATCC_BAA_1116__.RAST.CDS.2640

65. CDP-diacylglycerol synthetase (n-C18:0), EC 2.7.7.41
   CTP + H+ + 1,2-dioctadecanoyl-sn-glycerol 3-phosphate => CDP-1,2-dioctadecanoylglycerol + Diphosphate  (cytosol)
   Genes: Vibrio_campbellii_ATCC_BAA_1116__.RAST.CDS.3018

66. Phosphatidylglycerol synthase (n-C18:0), EC 2.7.8.5
   CDP-1,2-dioctadecanoylglycerol + Glycerol 3-phosphate => CMP + H+ + Phosphatidylglycerophosphate (dioctadecanoyl, n-C18:0)  (cytosol)
   Genes: Vibrio_campbellii_ATCC_BAA_1116__.RAST.CDS.3496

67. phosphatidylglycerol phosphate phosphatase (n-C18:0), EC 3.1.3.27
   H2O + Phosphatidylglycerophosphate (dioctadecanoyl, n-C18:0) => Phosphatidylglycerol (dioctadecanoyl, n-C18:0) + phosphate  (cytosol)
   Genes: Vibrio_campbellii_ATCC_BAA_1116__.RAST.CDS.1507 or Vibrio_campbellii_ATCC_BAA_1116__.RAST.CDS.3665

68. Phosphatidylserine syntase (n-C18:0), EC 2.7.8.8
   CDP-1,2-dioctadecanoylglycerol + L-serine => CMP + H+ + phosphatidylserine (dioctadecanoyl, n-C18:0)  (cytosol)
   Genes: Vibrio_campbellii_ATCC_BAA_1116__.RAST.CDS.2368

69. Phosphatidylserine decarboxylase (n-C18:0), EC 4.1.1.65
   H+ + phosphatidylserine (dioctadecanoyl, n-C18:0) => CO2 + phosphatidylethanolamine (dioctadecanoyl, n-C18:0)  (cytosol)
   Genes: Vibrio_campbellii_ATCC_BAA_1116__.RAST.CDS.2475

70. 1-octadecanoyl-sn-glycerol 3-phosphate O-acyltransferase (n-C18:0), EC 2.3.1.51
   1-octadecanoyl-sn-glycerol 3-phosphate + Octadecanoyl-ACP (n-C18:0ACP) => acyl carrier protein + 1,2-dioctadecanoyl-sn-glycerol 3-phosphate  (cytosol)
   Genes: Vibrio_campbellii_ATCC_BAA_1116__.RAST.CDS.1260 or Vibrio_campbellii_ATCC_BAA_1116__.RAST.CDS.5042 or Vibrio_campbellii_ATCC_BAA_1116__.RAST.CDS.2640

71. Lysophospholipase L1 (2-acylglycerophosphotidate, n-C18:0), EC 3.1.1.5
   1-octadecanoyl-sn-glycerol 3-phosphate + H2O => Glycerol 3-phosphate + H+ + octadecanoate (n-C18:0)  (cytosol)
   Genes: Vibrio_campbellii_ATCC_BAA_1116__.RAST.CDS.2323

72. glycerol-3-phosphate acyltransferase (C18:1), EC 2.3.1.15
   Glycerol 3-phosphate + cis-octadec-11-enoyl-[acyl-carrier protein] (n-C18:1) => 1-octadec-11-enoyl-sn-glycerol 3-phosphate + acyl carrier protein  (cytosol)
   Genes: Vibrio_campbellii_ATCC_BAA_1116__.RAST.CDS.2353 or (Vibrio_campbellii_ATCC_BAA_1116__.RAST.CDS.1815 and Vibrio_campbellii_ATCC_BAA_1116__.RAST.CDS.3337)

73. 1-octadec-7-enoyl-sn-glycerol 3-phosphate O-acyltransferase (n-C18:1), EC 2.3.1.51
   1-octadec-11-enoyl-sn-glycerol 3-phosphate + cis-octadec-11-enoyl-[acyl-carrier protein] (n-C18:1) => acyl carrier protein + 1,2-dioctadec-11-enoyl-sn-glycerol 3-phosphate  (cytosol)
   Genes: Vibrio_campbellii_ATCC_BAA_1116__.RAST.CDS.2640 or Vibrio_campbellii_ATCC_BAA_1116__.RAST.CDS.5042 or Vibrio_campbellii_ATCC_BAA_1116__.RAST.CDS.1260

74. CDP-diacylglycerol synthetase (n-C18:1), EC 2.7.7.41
   CTP + H+ + 1,2-dioctadec-11-enoyl-sn-glycerol 3-phosphate => CDP-1,2-dioctadec-11-enoylglycerol + Diphosphate  (cytosol)
   Genes: Vibrio_campbellii_ATCC_BAA_1116__.RAST.CDS.3018

75. Phosphatidylglycerol synthase (n-C18:1), EC 2.7.8.5
   CDP-1,2-dioctadec-11-enoylglycerol + Glycerol 3-phosphate => CMP + H+ + Phosphatidylglycerophosphate (dioctadec-11-enoyl, n-C18:1)  (cytosol)
   Genes: Vibrio_campbellii_ATCC_BAA_1116__.RAST.CDS.3496

76. phosphatidylglycerol phosphate phosphatase (n-C18:1), EC 3.1.3.27
   H2O + Phosphatidylglycerophosphate (dioctadec-11-enoyl, n-C18:1) => Phosphatidylglycerol (dioctadec-11-enoyl, n-C18:1) + phosphate  (cytosol)
   Genes: Vibrio_campbellii_ATCC_BAA_1116__.RAST.CDS.1507 or Vibrio_campbellii_ATCC_BAA_1116__.RAST.CDS.3665

77. Phosphatidylserine syntase (n-C18:1), EC 2.7.8.8
   CDP-1,2-dioctadec-11-enoylglycerol + L-serine => CMP + H+ + phosphatidylserine (dioctadec-11-enoyl, n-C18:1)  (cytosol)
   Genes: Vibrio_campbellii_ATCC_BAA_1116__.RAST.CDS.2368

78. Phosphatidylserine decarboxylase (n-C18:1), EC 4.1.1.65
   H+ + phosphatidylserine (dioctadec-11-enoyl, n-C18:1) => CO2 + phosphatidylethanolamine (dioctadec-11-enoyl, n-C18:1)  (cytosol)
   Genes: Vibrio_campbellii_ATCC_BAA_1116__.RAST.CDS.2475

79. Lysophospholipase L1 (2-acylglycerophosphotidate, n-C18:1), EC 3.1.1.5
   1-octadec-11-enoyl-sn-glycerol 3-phosphate + H2O => Glycerol 3-phosphate + H+ + octadecenoate (n-C18:1)  (cytosol)
   Genes: Vibrio_campbellii_ATCC_BAA_1116__.RAST.CDS.2323

80. anteisopentadecanoyl-glycerol-3-phosphate O-acyltransferase, EC 2.3.1.15
   fa4coa,Anteiso-C15:0 CoA Anteisopentadecanoyl-CoA + Glycerol 3-phosphate + H+ => 1-anteisopentadecanoyl-sn-glycerol 3-phosphate (12-methyl-tetradecanoyl, anteiso-C15) + CoA  (cytosol)
   Genes: Vibrio_campbellii_ATCC_BAA_1116__.RAST.CDS.2353 or (Vibrio_campbellii_ATCC_BAA_1116__.RAST.CDS.1815 and Vibrio_campbellii_ATCC_BAA_1116__.RAST.CDS.3337)

81. anteisopentadecanoyl-1-acylglycerol-3-phosphate O-acyltransferase, EC 2.3.1.51
   1-anteisopentadecanoyl-sn-glycerol 3-phosphate (12-methyl-tetradecanoyl, anteiso-C15) + fa4coa,Anteiso-C15:0 CoA Anteisopentadecanoyl-CoA => CoA + H+ + 1,2-dianteisopentadecanoyl-sn-glycerol 3-phosphate (12-methyl-tetradecanoyl, anteiso-C15)  (cytosol)
   Genes: Vibrio_campbellii_ATCC_BAA_1116__.RAST.CDS.1260 or Vibrio_campbellii_ATCC_BAA_1116__.RAST.CDS.5042 or Vibrio_campbellii_ATCC_BAA_1116__.RAST.CDS.2640

82. anteisopentadecanoyl-phosphatidate cytidylyltransferase, EC 2.7.7.41
   CTP + H+ + 1,2-dianteisopentadecanoyl-sn-glycerol 3-phosphate (12-methyl-tetradecanoyl, anteiso-C15) => CDP-1,2-dianteisopentadecanoylglycerol (12-methyl-tetradecanoyl, anteiso-C15) + Diphosphate  (cytosol)
   Genes: Vibrio_campbellii_ATCC_BAA_1116__.RAST.CDS.3018

83. anteisopentadecanoyl-CDPdiacylglycerolsn-glycerol-3-phosphate 3-phosphatidyltransferase, EC 2.7.8.5
   CDP-1,2-dianteisopentadecanoylglycerol (12-methyl-tetradecanoyl, anteiso-C15) + Glycerol 3-phosphate => CMP + H+ + Phosphatidylglycerophosphate (12-methyl-tetradecanoyl, anteiso-C15)  (cytosol)
   Genes: Vibrio_campbellii_ATCC_BAA_1116__.RAST.CDS.3496

84. anteisopentadecanoyl-Phosphatidylglycerophosphate phosphohydrolase, EC 3.1.3.27
   H2O + Phosphatidylglycerophosphate (12-methyl-tetradecanoyl, anteiso-C15) => Phosphatidylglycerol (12-methyl-tetradecanoyl, anteiso-C15) + phosphate  (cytosol)
   Genes: Vibrio_campbellii_ATCC_BAA_1116__.RAST.CDS.1507 or Vibrio_campbellii_ATCC_BAA_1116__.RAST.CDS.3665

85. anteisopentadecanoyl-CDPdiacylglycerol-serine O-phosphatidyltransferase, EC 2.7.8.8
   CDP-1,2-dianteisopentadecanoylglycerol (12-methyl-tetradecanoyl, anteiso-C15) + L-serine => CMP + H+ + Phosphatidylserine (12-methyl-tetradecanoyl, anteiso-C15)  (cytosol)
   Genes: Vibrio_campbellii_ATCC_BAA_1116__.RAST.CDS.2368

86. anteisopentadecanoyl-phosphatidylserine decarboxylase, EC 4.1.1.65
   H+ + Phosphatidylserine (12-methyl-tetradecanoyl, anteiso-C15) => CO2 + Phosphatidylethanolamine (12-methyl-tetradecanoyl, anteiso-C15)  (cytosol)
   Genes: Vibrio_campbellii_ATCC_BAA_1116__.RAST.CDS.2475

87. anteisoheptadecanoyl-glycerol-3-phosphate O-acyltransferase, EC 2.3.1.15
   fa12coa,Anteiso-C17:0 CoA Anteisoheptadecanoyl-CoA + Glycerol 3-phosphate => 1-anteisoheptadecanoyl-sn-glycerol 3-phosphate (14-methyl-hexadecanoyl, anteiso-C17) + CoA  (cytosol)
   Genes: Vibrio_campbellii_ATCC_BAA_1116__.RAST.CDS.2353 or (Vibrio_campbellii_ATCC_BAA_1116__.RAST.CDS.1815 and Vibrio_campbellii_ATCC_BAA_1116__.RAST.CDS.3337)

88. anteisoheptadecanoyl-1-acylglycerol-3-phosphate O-acyltransferase, EC 2.3.1.51
   1-anteisoheptadecanoyl-sn-glycerol 3-phosphate (14-methyl-hexadecanoyl, anteiso-C17) + fa12coa,Anteiso-C17:0 CoA Anteisoheptadecanoyl-CoA => CoA + 1,2-dianteisoheptadecanoyl-sn-glycerol 3-phosphate (14-methyl-hexadecanoyl, anteiso-C17)  (cytosol)
   Genes: Vibrio_campbellii_ATCC_BAA_1116__.RAST.CDS.5042 or Vibrio_campbellii_ATCC_BAA_1116__.RAST.CDS.1260 or Vibrio_campbellii_ATCC_BAA_1116__.RAST.CDS.2640

89. anteisoheptadecanoyl-phosphatidate cytidylyltransferase, EC 2.7.7.41
   CTP + H+ + 1,2-dianteisoheptadecanoyl-sn-glycerol 3-phosphate (14-methyl-hexadecanoyl, anteiso-C17) => CDP-1,2-dianteisoheptadecanoylglycerol (14-methyl-hexadecanoyl, anteiso-C17) + Diphosphate  (cytosol)
   Genes: Vibrio_campbellii_ATCC_BAA_1116__.RAST.CDS.3018

90. anteisoheptadecanoyl-CDPdiacylglycerolsn-glycerol-3-phosphate 3-phosphatidyltransferase, EC 2.7.8.5
   CDP-1,2-dianteisoheptadecanoylglycerol (14-methyl-hexadecanoyl, anteiso-C17) + Glycerol 3-phosphate => CMP + H+ + Phosphatidylglycerophosphate (14-methyl-hexadecanoyl, anteiso-C17)  (cytosol)
   Genes: Vibrio_campbellii_ATCC_BAA_1116__.RAST.CDS.3496

91. anteisoheptadecanoyl-Phosphatidylglycerophosphate phosphohydrolase, EC 3.1.3.27
   H2O + Phosphatidylglycerophosphate (14-methyl-hexadecanoyl, anteiso-C17) => Phosphatidylglycerol (14-methyl-hexadecanoyl, anteiso-C17) + phosphate  (cytosol)
   Genes: Vibrio_campbellii_ATCC_BAA_1116__.RAST.CDS.1507 or Vibrio_campbellii_ATCC_BAA_1116__.RAST.CDS.3665

92. anteisoheptadecanoyl-CDPdiacylglycerol-serine O-phosphatidyltransferase, EC 2.7.8.8
   CDP-1,2-dianteisoheptadecanoylglycerol (14-methyl-hexadecanoyl, anteiso-C17) + L-serine => CMP + H+ + Phosphatidylserine (14-methyl-hexadecanoyl, anteiso-C17)  (cytosol)
   Genes: Vibrio_campbellii_ATCC_BAA_1116__.RAST.CDS.2368

Subsystem: Glycerophospholipid metabolism